# Cell cycle organisation > DNA replication > maturation > ribonuclease H2 complex > subunit B

Organism: Elaeis guineensis
Source: MapMan bin assignment (PLAZA 5.0)

Genes assigned to this bin (1):
- p5.00_sc00286_p0002

Identifier: 13.2.4.1.2
Parent bin: Cell cycle organisation > DNA replication > maturation > ribonuclease H2 complex
